DNA replication in Nitrosospira briensis

Class: Genetic information processing. Proteins placed by automatic annotation (unreviewed entries).

Member: ribonucleoside-diphosphate reductase (EC 1.17.4.1). Genes: SAMN05216386_1917 (A0A1I5C144), SAMN05216386_1918 (A0A1I5C162)
  a 2'-deoxyribonucleoside 5'-diphosphate + [thioredoxin]-disulfide + H2O = a ribonucleoside 5'-diphosphate + [thioredoxin]-dithiol [RHEA:23252]
